Organism: Solanum lycopersicum
Source: MapMan bin assignment (MapMan store resource 539)

Genes assigned to this bin (2):
- LOC101252994 (uncharacterized LOC101252994)
- LOC101257861 (uncharacterized LOC101257861)

MapMan bin: Protein modification > phosphorylation > protein aspartate phosphatase superfamily > FCP phosphatase families > subcluster E phosphatase
Identifier: 18.4.26.1.3
Parent bin: Protein modification > phosphorylation > protein aspartate phosphatase superfamily > FCP phosphatase families
